Organism: Manihot esculenta
Source: PlantRegMap (part 2 of 2)
Method: promoter scan with the factor's binding motif, no further support

Genes with the motif in their promoter, continued:
Manes.09G039500, Manes.08G019600, Manes.08G150600, Manes.01G130500, Manes.12G007100, Manes.17G113100, Manes.08G087800, Manes.17G076800, Manes.03G037400, Manes.17G005100, Manes.16G065000, Manes.04G108300, Manes.04G142600, Manes.12G009300, Manes.16G093600, Manes.10G080200, Manes.14G135600, Manes.01G185900, Manes.04G076400, Manes.02G054800, Manes.18G049100, Manes.06G022800, Manes.08G095300, Manes.01G071500, Manes.S086100,
Manes.11G050100, Manes.07G018600, Manes.04G056700, Manes.09G123600, Manes.14G068800, Manes.06G156200, Manes.14G124300, Manes.05G207200, Manes.04G076800, Manes.11G121200, Manes.05G110900, Manes.01G243400, Manes.03G111700, Manes.01G142200, Manes.10G055500, Manes.06G175700, Manes.13G029100, Manes.11G131400, Manes.02G168100, Manes.02G023400, Manes.03G142600, Manes.14G146900, Manes.10G123300, Manes.06G105800, Manes.12G102100,
Manes.02G136900, Manes.12G023700, Manes.09G085200, Manes.18G110600, Manes.12G094300, Manes.14G057300, Manes.02G022900, Manes.06G085500, Manes.17G056200, Manes.01G196700, Manes.11G108400, Manes.09G021500, Manes.S017600, Manes.04G109500, Manes.09G081300, Manes.07G084900, Manes.S013700, Manes.10G020600, Manes.18G026600, Manes.12G086500, Manes.14G135100, Manes.15G070200, Manes.17G081200, Manes.S046000, Manes.06G019000,
Manes.04G041800, Manes.16G039400, Manes.13G105100, Manes.08G053700, Manes.11G047600, Manes.S044700, Manes.01G243600, Manes.09G142900, Manes.15G159400, Manes.16G097500, Manes.09G018300, Manes.09G063700, Manes.10G110700, Manes.10G152800, Manes.15G069000, Manes.18G065700, Manes.05G093200, Manes.10G140800, Manes.16G118200, Manes.07G055200, Manes.06G163600, Manes.03G131000, Manes.12G049100, Manes.14G029000, Manes.06G086800,
Manes.05G198200, Manes.09G187100, Manes.02G219800, Manes.01G030000, Manes.12G011400, Manes.12G127500, Manes.11G127500, Manes.05G082100, Manes.15G002600, Manes.16G098600, Manes.08G050300, Manes.S101300, Manes.05G070600, Manes.13G070100, Manes.02G084800, Manes.13G069600, Manes.13G049600, Manes.09G009300, Manes.04G010100, Manes.S072000, Manes.02G184100, Manes.13G130000, Manes.08G010600, Manes.11G114600, Manes.01G074600,
Manes.06G110900, Manes.12G017300, Manes.11G095300, Manes.01G258100, Manes.06G020200, Manes.12G022600, Manes.05G167100, Manes.01G122700, Manes.02G084300, Manes.13G035400, Manes.03G117400, Manes.15G185400, Manes.15G018600, Manes.11G149800, Manes.08G108200, Manes.08G043600, Manes.03G155800, Manes.14G145500, Manes.11G087200, Manes.03G204200, Manes.18G095400, Manes.S020000, Manes.09G021600, Manes.17G069400, Manes.09G142400,
Manes.04G133500, Manes.15G115300, Manes.14G165000, Manes.02G093400, Manes.05G054900, Manes.13G099900, Manes.02G164500, Manes.01G048600, Manes.02G075000, Manes.16G112800, Manes.05G189700, Manes.05G176900, Manes.09G057000, Manes.03G036000, Manes.13G098000, Manes.05G127900, Manes.17G006900, Manes.10G151600, Manes.01G212900, Manes.13G061800, Manes.14G024400, Manes.10G062500, Manes.08G094300, Manes.06G045100, Manes.14G035100,
Manes.14G009400, Manes.16G003500, Manes.13G120600, Manes.10G145200, Manes.05G100100, Manes.15G134000, Manes.03G175100, Manes.11G152600, Manes.02G089400, Manes.16G051100, Manes.16G028200, Manes.10G053500, Manes.11G156300, Manes.12G120500, Manes.02G063200, Manes.02G052600, Manes.12G104100, Manes.08G128000, Manes.10G116800, Manes.12G007000, Manes.06G001500, Manes.14G040600, Manes.06G064600, Manes.17G090900, Manes.09G099100,
Manes.08G064000, Manes.07G010600, Manes.14G108200, Manes.15G015100, Manes.01G178200, Manes.14G037500, Manes.02G064000, Manes.11G017500, Manes.08G064700, Manes.05G164800, Manes.15G135200, Manes.03G139600, Manes.09G112500, Manes.12G125800, Manes.05G190000, Manes.17G092600, Manes.07G011800, Manes.18G121000, Manes.02G142200, Manes.04G025000, Manes.12G113900, Manes.01G109500, Manes.02G038100, Manes.16G105100, Manes.12G134100,
Manes.16G127500, Manes.04G127100, Manes.12G131100, Manes.15G156600, Manes.01G131400, Manes.18G077700, Manes.04G065000, Manes.01G104800, Manes.18G086000, Manes.09G170800, Manes.09G026800, Manes.16G109800, Manes.04G013900, Manes.13G084900, Manes.03G109800, Manes.13G029000, Manes.02G108400, Manes.15G095700, Manes.04G074800, Manes.14G038400, Manes.05G158700, Manes.11G022300, Manes.02G189500, Manes.05G075600, Manes.16G074600,
Manes.01G214300, Manes.15G169700, Manes.16G057500, Manes.01G079500, Manes.06G147500, Manes.18G019100, Manes.05G098300, Manes.12G048100, Manes.10G066200, Manes.13G132200, Manes.11G056000, Manes.03G047900, Manes.03G086300, Manes.15G045800, Manes.15G172900, Manes.15G086400, Manes.06G157100, Manes.02G114500, Manes.09G111800, Manes.15G057800, Manes.09G048400, Manes.04G050100, Manes.13G069100, Manes.11G096600, Manes.02G102500,
Manes.04G030400, Manes.08G059900, Manes.S091400, Manes.14G053600, Manes.01G040200, Manes.14G095100, Manes.16G107400, Manes.12G050000, Manes.10G101500, Manes.11G085100, Manes.04G144200, Manes.04G017600, Manes.01G184500, Manes.02G153000, Manes.01G212100, Manes.01G220400, Manes.07G107900, Manes.15G165800, Manes.08G114700, Manes.06G006400, Manes.11G017300, Manes.03G092800, Manes.15G174000, Manes.14G006600, Manes.05G142500,
Manes.01G180000, Manes.05G165400, Manes.09G179100, Manes.01G128100, Manes.02G094600, Manes.17G115900, Manes.13G089000, Manes.09G025300, Manes.10G108800, Manes.01G073900, Manes.16G040000, Manes.S066600, Manes.15G098000, Manes.16G094400, Manes.01G082800, Manes.01G020000, Manes.16G023900, Manes.03G050700, Manes.10G118900, Manes.05G042000, Manes.18G093300, Manes.15G091100, Manes.02G187600, Manes.02G117700, Manes.17G076900,
Manes.18G107200, Manes.18G065200, Manes.04G075200, Manes.04G153600, Manes.04G006000, Manes.02G199100, Manes.09G074900, Manes.08G068900, Manes.13G090900, Manes.09G090500, Manes.01G150300, Manes.17G014900, Manes.10G122000, Manes.04G160000, Manes.09G160200, Manes.16G067000, Manes.14G001200, Manes.02G022200, Manes.04G034200, Manes.02G188600, Manes.09G023700, Manes.05G186600, Manes.17G048200, Manes.13G035600, Manes.02G076600,
Manes.06G129400, Manes.05G006600, Manes.05G070500, Manes.01G103200, Manes.01G185800, Manes.13G105500, Manes.03G167700, Manes.01G139300, Manes.09G042800, Manes.01G127200, Manes.11G148600, Manes.11G122000, Manes.07G135900, Manes.13G047900, Manes.04G087400, Manes.05G077500, Manes.10G116900, Manes.05G117000, Manes.09G051600, Manes.17G055900, Manes.06G066900, Manes.06G050800, Manes.14G033200, Manes.09G009500, Manes.01G228800,
Manes.15G043900, Manes.12G110300, Manes.08G150900, Manes.02G058600, Manes.06G150700, Manes.04G097900, Manes.12G148000, Manes.11G071400, Manes.04G099100, Manes.02G141500, Manes.17G077100, Manes.15G100300, Manes.08G039400, Manes.05G151900, Manes.03G124400, Manes.06G062100, Manes.13G132500, Manes.14G019200, Manes.11G131000, Manes.05G008300, Manes.01G116100, Manes.18G042500, Manes.02G121100, Manes.13G009800, Manes.01G144900,
Manes.01G093100, Manes.12G138600, Manes.03G121000, Manes.01G032100, Manes.16G119400, Manes.11G147100, Manes.06G041600, Manes.12G155300, Manes.01G274100, Manes.04G063200, Manes.02G028100, Manes.03G096200, Manes.12G092800, Manes.14G086700, Manes.01G008900, Manes.10G032000, Manes.18G098000, Manes.02G169500, Manes.06G068700, Manes.13G015200, Manes.07G112200, Manes.07G073000, Manes.13G020900, Manes.14G057500, Manes.08G135400,
Manes.18G007200, Manes.17G012100, Manes.01G241400, Manes.15G030700, Manes.18G115800, Manes.14G127700, Manes.09G121100, Manes.12G113800, Manes.16G103200, Manes.14G134800, Manes.01G091700, Manes.11G066300, Manes.02G079300, Manes.S074400, Manes.02G022300, Manes.15G112600, Manes.15G119800, Manes.02G120300, Manes.16G094100, Manes.09G120500, Manes.01G267300, Manes.15G009900, Manes.07G088000, Manes.12G106500, Manes.02G216700,
Manes.15G099400, Manes.01G135300, Manes.13G148100, Manes.01G104700, Manes.12G118500, Manes.01G158200, Manes.12G156200, Manes.15G153500, Manes.10G033600, Manes.16G032400, Manes.01G171600, Manes.02G159600, Manes.02G052100, Manes.08G033000, Manes.11G129100, Manes.11G078400, Manes.12G103100, Manes.06G155000, Manes.02G193600, Manes.05G085600, Manes.07G093900, Manes.09G120100, Manes.14G022700, Manes.06G084200, Manes.02G075800,
Manes.14G105200, Manes.13G083300, Manes.03G025700, Manes.17G035200, Manes.08G148100, Manes.01G029100, Manes.11G125200, Manes.04G066200, Manes.17G092400, Manes.02G202100, Manes.11G033400, Manes.09G083500, Manes.12G043000, Manes.10G084300, Manes.05G108300, Manes.01G029400, Manes.13G108000, Manes.05G005700, Manes.17G096100, Manes.12G067700, Manes.12G120400, Manes.07G023400, Manes.14G060200, Manes.13G076100, Manes.14G084300,
Manes.08G144400, Manes.S090200, Manes.01G017900, Manes.01G080300, Manes.14G154200, Manes.01G051400, Manes.06G105700, Manes.14G166600, Manes.11G057800, Manes.05G159400, Manes.02G209000, Manes.04G059200, Manes.14G102300, Manes.13G113400, Manes.14G096800, Manes.03G091400, Manes.05G035100, Manes.01G268100, Manes.16G136400, Manes.04G073000, Manes.13G044100, Manes.01G092000, Manes.06G119200, Manes.15G101500, Manes.16G005300,
Manes.17G089100, Manes.14G162200, Manes.06G126200, Manes.03G208600, Manes.07G018900, Manes.04G162100, Manes.15G036400, Manes.02G072800, Manes.16G080400, Manes.01G037200, Manes.09G077900, Manes.11G116000, Manes.S085800, Manes.06G137000, Manes.11G122300, Manes.04G160700, Manes.03G211400, Manes.03G020800, Manes.11G088200, Manes.01G035000, Manes.16G042800, Manes.01G236200, Manes.01G188700, Manes.13G044400, Manes.02G117200,
Manes.05G180600, Manes.03G130900, Manes.16G031000, Manes.02G186800, Manes.18G124500, Manes.01G157900, Manes.04G008700, Manes.05G205400, Manes.16G080700, Manes.16G003200, Manes.04G068100, Manes.05G005100, Manes.04G165700, Manes.08G155800, Manes.01G089600, Manes.02G180900, Manes.17G019100, Manes.11G060500, Manes.11G054200, Manes.07G021700, Manes.09G008300, Manes.06G166600, Manes.13G075700, Manes.12G019700, Manes.03G156600,
Manes.18G062900, Manes.17G025900, Manes.07G072000, Manes.01G028100, Manes.S096900, Manes.09G073800, Manes.09G106300, Manes.18G142300, Manes.04G023200, Manes.10G153800, Manes.06G059100, Manes.18G038500, Manes.11G029500, Manes.11G130200, Manes.09G128100, Manes.06G179200, Manes.17G038300, Manes.11G104400, Manes.04G108000, Manes.07G007100, Manes.15G113100, Manes.06G120100, Manes.08G081700, Manes.02G219500, Manes.06G071200,
Manes.05G101200, Manes.01G010400, Manes.02G084700, Manes.10G092200, Manes.17G065400, Manes.11G063300, Manes.15G034500, Manes.02G163800, Manes.02G211700, Manes.15G121100, Manes.17G106900, Manes.01G246500, Manes.03G172500, Manes.01G005000, Manes.05G203700, Manes.04G144100, Manes.10G041000, Manes.12G084800, Manes.14G146100, Manes.01G210700, Manes.18G049200, Manes.03G146700, Manes.08G112500, Manes.04G114900, Manes.03G133800,
Manes.06G124000, Manes.01G077500, Manes.18G000500, Manes.14G080300, Manes.09G116100, Manes.09G064900, Manes.03G149300, Manes.05G203800, Manes.03G110000, Manes.05G077300, Manes.10G011800, Manes.10G095300, Manes.15G041100, Manes.01G041300, Manes.09G135200, Manes.02G036100, Manes.13G132100, Manes.18G035100, Manes.02G186500, Manes.12G142300, Manes.08G153700, Manes.18G058400, Manes.02G011000, Manes.11G078300, Manes.10G020500,
Manes.07G087900, Manes.06G024700, Manes.05G005900, Manes.05G183200, Manes.16G084700, Manes.02G193800, Manes.13G081400, Manes.08G009200, Manes.06G112100, Manes.S030800, Manes.16G093200, Manes.01G128500, Manes.14G102500, Manes.15G068200, Manes.11G142000, Manes.03G113900, Manes.12G102500, Manes.04G126700, Manes.15G028600, Manes.08G021100, Manes.05G189800, Manes.05G065800, Manes.02G036500, Manes.16G043700, Manes.18G101500,
Manes.04G126900, Manes.15G091400, Manes.17G035100, Manes.14G042300, Manes.12G033800, Manes.02G067100, Manes.12G158200, Manes.12G044600, Manes.14G166000, Manes.08G106200, Manes.S072200, Manes.10G076000, Manes.08G114900, Manes.14G112800, Manes.07G046900, Manes.12G153300, Manes.18G121900, Manes.11G080500, Manes.12G097900, Manes.05G125300, Manes.10G031000, Manes.09G111200, Manes.01G161500, Manes.05G165000, Manes.05G148800,
Manes.10G120600, Manes.15G014500, Manes.09G099400, Manes.14G064600, Manes.06G068600, Manes.06G026600, Manes.04G023500, Manes.08G108400, Manes.15G062600, Manes.18G113800, Manes.01G086300, Manes.08G146300, Manes.06G152800, Manes.01G072100, Manes.02G108000, Manes.01G237500, Manes.01G015400, Manes.05G157600, Manes.13G038500, Manes.13G118200, Manes.06G104100, Manes.11G109400, Manes.15G172000, Manes.09G000400, Manes.05G010400,
Manes.14G021900, Manes.03G212600, Manes.01G135000, Manes.02G183100, Manes.03G022600, Manes.05G136500, Manes.05G142900, Manes.11G125600, Manes.06G128300, Manes.10G141100, Manes.15G167000, Manes.09G122900, Manes.18G090600, Manes.01G240200, Manes.05G014600, Manes.02G091000, Manes.16G089100, Manes.01G167200, Manes.03G109300, Manes.02G134900, Manes.15G165900, Manes.07G143500, Manes.15G070500, Manes.03G200800, Manes.06G139300,
Manes.S015400, Manes.02G071000, Manes.17G010900, Manes.15G009400, Manes.07G027700, Manes.03G188100, Manes.05G128900, Manes.S024600, Manes.01G045800, Manes.11G056500, Manes.06G060400, Manes.10G006400, Manes.01G132100, Manes.07G032100, Manes.04G031100, Manes.04G148400, Manes.14G054300, Manes.03G095500, Manes.16G124800, Manes.16G084600, Manes.09G181100, Manes.14G133700, Manes.16G044900, Manes.01G160700, Manes.13G144800,
Manes.16G087400, Manes.04G072400, Manes.11G115100, Manes.03G143000, Manes.03G055000, Manes.09G026600, Manes.15G074600, Manes.10G010400, Manes.13G050600, Manes.15G112800, Manes.11G148000, Manes.16G074300, Manes.07G106700, Manes.14G089200, Manes.07G025900, Manes.17G020900, Manes.16G100000, Manes.16G017600, Manes.08G033600, Manes.01G249400, Manes.03G107800, Manes.09G182500, Manes.06G059200, Manes.15G022200, Manes.13G125100,
Manes.01G206600, Manes.14G100900, Manes.03G160200, Manes.11G035500, Manes.15G007200, Manes.08G004800, Manes.09G176200, Manes.08G160600, Manes.08G138600, Manes.18G095100, Manes.14G147500, Manes.04G049800, Manes.16G083800, Manes.13G143500, Manes.13G104200, Manes.18G001100, Manes.11G028200, Manes.15G109300, Manes.02G091100, Manes.06G143200, Manes.07G065400, Manes.01G109100, Manes.04G150000, Manes.12G009600, Manes.16G001800,
Manes.02G007300, Manes.10G130500, Manes.01G215800, Manes.09G052400, Manes.11G156800, Manes.16G055300, Manes.04G142500, Manes.02G155900, Manes.07G104400, Manes.17G113300, Manes.06G020900, Manes.06G024400, Manes.06G172100, Manes.03G107700, Manes.15G164600, Manes.10G131800, Manes.18G058500, Manes.08G058900, Manes.01G095000, Manes.15G160500, Manes.10G026200, Manes.02G111600, Manes.08G109300, Manes.15G131500, Manes.01G263300,
Manes.02G182200, Manes.01G219800, Manes.15G129000, Manes.06G065700, Manes.S057700, Manes.07G123100, Manes.03G187500, Manes.08G028900, Manes.18G044900, Manes.10G052500, Manes.08G000400, Manes.02G164400, Manes.11G033300, Manes.16G112700, Manes.01G205100, Manes.11G070300, Manes.05G179800, Manes.08G016500, Manes.03G177300, Manes.11G051400, Manes.S029200, Manes.03G057500, Manes.03G051500, Manes.02G159500, Manes.16G010900,
Manes.02G126400, Manes.01G122600, Manes.18G100500, Manes.09G114800, Manes.07G074500, Manes.05G175800, Manes.15G053000, Manes.04G065200, Manes.08G098500, Manes.01G167900, Manes.14G167800, Manes.S094200, Manes.01G015200, Manes.S069800, Manes.16G062400, Manes.11G008300, Manes.14G088900, Manes.14G009500, Manes.04G086500, Manes.02G059900, Manes.14G153300, Manes.06G040800, Manes.17G096800, Manes.12G032700, Manes.18G010600,
Manes.17G054400, Manes.01G170800, Manes.10G082900, Manes.11G031900, Manes.13G130300, Manes.01G160500, Manes.08G020000, Manes.12G085700, Manes.05G101100, Manes.10G132000, Manes.18G091600, Manes.10G070900, Manes.08G060900, Manes.11G126000, Manes.02G007200, Manes.01G212400, Manes.03G135400, Manes.15G183300, Manes.15G050500, Manes.02G216200, Manes.15G043000, Manes.16G097200, Manes.06G035100, Manes.03G117000, Manes.16G091600,
Manes.18G028300, Manes.13G068900, Manes.02G073900, Manes.16G001500, Manes.15G111500, Manes.03G110700, Manes.08G078400, Manes.10G090700, Manes.16G110600, Manes.12G026700, Manes.14G107500, Manes.04G048400, Manes.01G153800, Manes.07G129500, Manes.14G000600, Manes.12G153600, Manes.01G101500, Manes.07G132400, Manes.16G044700, Manes.13G024800, Manes.15G050100, Manes.09G059400, Manes.01G031300, Manes.11G108800, Manes.06G003800,
Manes.15G055100, Manes.17G073800, Manes.05G107000, Manes.02G031700, Manes.16G110900, Manes.16G125800, Manes.01G241700, Manes.05G135800, Manes.05G055100, Manes.15G162300, Manes.01G148100, Manes.03G015700, Manes.15G023100, Manes.14G098800, Manes.11G037800, Manes.15G079700, Manes.15G001900, Manes.14G080500, Manes.05G145900, Manes.08G107600, Manes.08G003300, Manes.11G147900, Manes.14G139500, Manes.14G103500, Manes.16G058300,
Manes.13G063400, Manes.17G094600, Manes.09G054700, Manes.01G118900, Manes.16G029300, Manes.S080300, Manes.03G082100, Manes.08G117100, Manes.09G133400, Manes.09G004700, Manes.02G013800, Manes.05G054300, Manes.14G171100, Manes.18G071900, Manes.14G087500, Manes.15G115900, Manes.03G169500, Manes.05G136200, Manes.08G059200, Manes.18G072700, Manes.14G009200, Manes.06G070600, Manes.03G185300, Manes.11G058800, Manes.07G054000,
Manes.15G156000, Manes.15G090600, Manes.17G039500, Manes.12G143200, Manes.01G208600, Manes.01G230100, Manes.16G042600, Manes.12G152200, Manes.08G104700, Manes.15G128800, Manes.06G033800, Manes.12G047500, Manes.15G045900, Manes.02G001900, Manes.01G067600, Manes.03G176400, Manes.14G091900, Manes.01G162900, Manes.01G029700, Manes.05G033700, Manes.11G002700, Manes.16G090900, Manes.12G030900, Manes.08G143900, Manes.08G023800,
Manes.18G062600, Manes.18G118000, Manes.01G129000, Manes.02G140800, Manes.01G207200, Manes.05G087700, Manes.03G152900, Manes.02G094300, Manes.13G093500, Manes.S019600, Manes.01G114700, Manes.11G100700, Manes.01G104900, Manes.14G174100, Manes.05G179900, Manes.08G075600, Manes.01G227300, Manes.05G116500, Manes.10G132700, Manes.01G261400, Manes.05G118500, Manes.04G159400, Manes.15G112700, Manes.13G078300, Manes.15G126100,
Manes.01G136900, Manes.15G066900, Manes.12G012000, Manes.05G155900, Manes.11G081400, Manes.12G156100, Manes.06G079100, Manes.05G166100, Manes.12G014400, Manes.11G146500, Manes.08G156500, Manes.09G029200, Manes.18G046200, Manes.01G154900, Manes.10G125600, Manes.07G035700, Manes.03G004000, Manes.15G017700, Manes.15G073000, Manes.14G039800, Manes.11G019100, Manes.09G159600, Manes.10G125400, Manes.07G114600, Manes.05G117600,
Manes.03G003200, Manes.05G039800, Manes.18G024900, Manes.S098200, Manes.04G150100, Manes.08G018900, Manes.16G081800, Manes.10G119400, Manes.01G089700, Manes.05G143500, Manes.08G133900, Manes.01G189400, Manes.09G141900, Manes.14G103300, Manes.02G130400, Manes.17G019000, Manes.01G018700, Manes.S077700, Manes.01G180200, Manes.03G050500, Manes.18G005000, Manes.05G029300, Manes.15G104900, Manes.11G070800, Manes.01G094500,
Manes.04G135200, Manes.11G004500, Manes.07G112900, Manes.10G007500, Manes.09G117500, Manes.15G155800, Manes.04G097200, Manes.09G111600, Manes.09G020200, Manes.01G058400, Manes.07G073300, Manes.02G035900, Manes.07G120100, Manes.S065700, Manes.04G005600, Manes.17G007400, Manes.03G208100, Manes.14G139700, Manes.08G165800, Manes.15G039300

Regulon: Manes.18G075600 targets
